D-alanine biosynthesis in Acetomicrobium thermoterrenum DSM 13490

Class: Amino-acid biosynthesis. Proteins placed by automatic annotation (unreviewed entries).

Sub-pathway: D-alanine from L-alanine
Step 1 of 1: alanine racemase (EC 5.1.1.1). Genes: SAMN03080603_00021 (A0A1H3DA99)
  L-alanine = D-alanine [RHEA:20249]
